Acinetobacter sp. CS-2
======================

Carbohydrate-active enzymes of this genome, by CAZy family (locus or protein name [GenBank protein]).
Taxonomy ID: 2798861
Lineage: cellular organisms; Bacteria; Pseudomonadati; Pseudomonadota; Gammaproteobacteria; Moraxellales; Moraxellaceae; Acinetobacter; unclassified Acinetobacter
Glycoside Hydrolases (GH) in 20 proteins; GlycosylTransferases (GT) in 25 proteins; Carbohydrate Esterases (CE) in 2 proteins; Carbohydrate-Binding Modules (CBM) in 3 proteins

GH3 (1): JFY49_02935 (NagZ) [QQN39921.1]
GH23 (5): JFY49_06575 [QQN40558.1]; JFY49_13590 [QQN38989.1]; JFY49_11095 [QQN38559.1]; JFY49_07610 [QQN40924.1]; JFY49_11080 [QQN38556.1]
GH23+CBM50+CBM50+CBM50+CBM50+CBM50+CBM50+CBM50+CBM50 (1): JFY49_04790 [QQN40251.1]
GH24 (4): JFY49_07930 [QQN40799.1]; JFY49_05375 [QQN40349.1]; JFY49_06625 [QQN40568.1]; JFY49_05705 [QQN40401.1]
GH25 (1): JFY49_01180 [QQN39602.1]
GH103 (2): JFY49_05535 (MltB) [QQN40371.1]; JFY49_15920 [QQN39393.1]
GH153 (1): JFY49_04385 (PgaB) [QQN40181.1]
GHnc (4): JFY49_16230 (fragment) [QQN41161.1]; JFY49_05330 [QQN40341.1]; JFY49_10530 (MltG) [QQN38463.1]; JFY49_05530 [QQN40370.1]
GT2 (6): JFY49_13145 [QQN38912.1]; JFY49_12945 [QQN38874.1]; JFY49_00395 [QQN39472.1]; JFY49_04375 (PgaC) [QQN40179.1]; JFY49_11465 (PgaC) [QQN38626.1]; JFY49_12980 [QQN38881.1]
GT4 (10): JFY49_12940 [QQN38873.1]; JFY49_00400 [QQN39473.1]; JFY49_00360 [QQN39465.1]; JFY49_00415 [QQN39476.1]; JFY49_00355 [QQN39464.1]; JFY49_12970 [QQN38879.1]; JFY49_02315 [QQN39804.1]; JFY49_02590 [QQN39858.1]; JFY49_00350 [QQN39463.1]; JFY49_00410 [QQN39475.1]
GT19 (1): JFY49_07700 (LpxB) [QQN40763.1]
GT20 (1): JFY49_08315 [QQN38059.1]
GT28 (1): JFY49_15480 (MurG) [QQN39316.1]
GT30 (1): JFY49_15365 [QQN39294.1]
GT51 (3): JFY49_11335 (MtgA) [QQN38601.1]; JFY49_14455 (PonA) [QQN39141.1]; JFY49_10040 (MrcB) [QQN38375.1]
GT119 (2): JFY49_07420 (RodA) [QQN40718.1]; JFY49_01515 (FtsW) [QQN39662.1]
CE4+GH153 (1): JFY49_11470 (PgaB) [QQN38627.1]
CE11 (1): JFY49_15450 [QQN39310.1]
CBM50 (2): JFY49_01100 [QQN39592.1]; JFY49_12305 (LysM) [QQN38764.1]